Organism: Schrenkiella parvula
Source: MapMan bin assignment (PLAZA 5.0)

Genes assigned to this bin (3):
- Sp3g31450
- Sp5g11030
- Sp7g33910

MapMan bin: Protein biosynthesis > ribosome biogenesis > large ribosomal subunit (LSU) > LSU proteome > component RPL8
Identifier: 17.1.2.1.7
Parent bin: Protein biosynthesis > ribosome biogenesis > large ribosomal subunit (LSU) > LSU proteome
